Protein modification > glycosylation > N-linked glycosylation > oligosaccharyl transferase (OST) complex > component OST3/6
Olea europaea, MapMan bin assignment (PLAZA 5.0)

Identifier: 18.1.1.5.3
Parent bin: Protein modification > glycosylation > N-linked glycosylation > oligosaccharyl transferase (OST) complex

Genes assigned to this bin (1):
- Oeu016525.1
